A KEGG organism pathway
Organism: Macaca mulatta (rhesus monkey) (Eukaryotes > Animals > Mammals > Primates)
The steps and any description are KEGG's general ones. This genome's genes are matched to them by orthology.

## Reaction sequence 1
Step 1: 1-Phosphatidyl-D-myo-inositol => (GlcNAc)1 (Ino-P)1. UDP-N-acetyl-D-glucosamine + 1-Phosphatidyl-D-myo-inositol <=> UDP + G00143 (R05916, EC 2.4.1.198). Catalysed by phosphatidylinositol N-acetylglucosaminyltransferase subunit A: PIGA (712514); phosphatidylinositol N-acetylglucosaminyltransferase subunit H: PIGH (710780); phosphatidylinositol N-acetylglucosaminyltransferase subunit C: PIGC (705657); phosphatidylinositol N-acetylglucosaminyltransferase subunit Q: PIGQ (696123); phosphatidylinositol N-acetylglucosaminyltransferase subunit P: 100429200, PIGP (696305); dolichol phosphate-mannose biosynthesis regulatory protein: DPM2 (698709); phosphatidylinositol N-acetylglucosaminyltransferase subunit Y: PIGY (100426107).
Step 2: (GlcNAc)1 (Ino-P)1 => (GlcN)1 (Ino-P)1. G00143 + H2O <=> G00144 + Acetate (R05917, EC 3.5.1.89). Catalysed by N-acetylglucosaminylphosphatidylinositol deacetylase: PIGL (696605).
Step 3: (GlcN)1 (Ino-P)1 => (GlcN)1 (Ino(acyl)-P)1. G00144 + Palmitoyl-CoA <=> G00145 + CoA (R05918, EC 2.3.-.-). Catalysed by glucosaminylphosphatidylinositol acyltransferase: PIGW (717088).
Step 4: (GlcN)1 (Ino(acyl)-P)1 => (GlcN)1 (Ino(acyl)-P)1 (Man)1. Dolichyl phosphate D-mannose + G00145 <=> Dolichyl phosphate + G00146 (R05919, EC 2.4.1.-). Catalysed by GPI mannosyltransferase 1 subunit M: PIGM (719582); GPI mannosyltransferase 1 subunit X: PIGX (708566).
Step 5: (GlcN)1 (Ino(acyl)-P)1 (Man)1 <=> (GlcN)1 (Ino(acyl)-P)1 (Man)2. G00146 + Dolichyl phosphate D-mannose <=> G13128 + Dolichyl phosphate (R12350, EC 2.4.1.-). Catalysed by GPI mannosyltransferase 2: PIGV (714898).
Step 6: (GlcN)1 (Ino(acyl)-P)1 (Man)2 <=> (GlcN)1 (Ino(acyl)-P)1 (Man)2 (EtN)1 (P)1. G13128 + Phosphatidylethanolamine <=> G00148 + 1,2-Diacyl-sn-glycerol (R12351, EC 2.7.-.-). Catalysed by GPI ethanolamine phosphate transferase 1: PIGN (699219).
Step 7: (GlcN)1 (Ino(acyl)-P)1 (Man)2 (EtN)1 (P)1 => (GlcN)1 (Ino(acyl)-P)1 (Man)3 (EtN)1 (P)1. Dolichyl phosphate D-mannose + G00148 <=> Dolichyl phosphate + G00149 (R05922, EC 2.4.1.-). Catalysed by GPI mannosyltransferase 3: PIGB (698122).
Step 8: (GlcN)1 (Ino(acyl)-P)1 (Man)3 (EtN)1 (P)1 => (GlcN)1 (Ino(acyl)-P)1 (Man)3 (EtN)2 (P)2. Phosphatidylethanolamine + G00149 <=> 1,2-Diacyl-sn-glycerol + G13044 (R08107, EC 2.7.-.-). Catalysed by GPI ethanolamine phosphate transferase 2/3 subunit F: PIGF (714844); GPI ethanolamine phosphate transferase 3 subunit O: PIGO (698588).
Step 9: (GlcN)1 (Ino(acyl)-P)1 (Man)3 (EtN)2 (P)2 => (GlcN)1 (Ino(acyl)-P)1 (Man)3 (EtN)3 (P)3. Phosphatidylethanolamine + G13044 <=> 1,2-Diacyl-sn-glycerol + G13152 (R12702, EC 2.7.-.-). Catalysed by GPI ethanolamine phosphate transferase 2/3 subunit F: PIGF; ethanolamine phosphate transferase 2 subunit G: PIGG (714088).

## Reaction sequence 2
Step 1: C22970 => C22971. C22970 + H2O <=> C22971 + Hexadecanoic acid (R13398, EC 3.-.-.-). Catalysed by GPI inositol-deacylase: PGAP1 (696475).
Step 2: C22971 => C22963. C22971 + H2O <=> C22963 + Ethanolamine phosphate (R13399, EC 3.1.-.-). Catalysed by ethanolamine phosphate phosphodiesterase: MPPE1 (114673807), 695952.
Step 3: C22963 => C22964. C22963 + H2O <=> C22964 + Unsaturated fatty acid (R13394, EC 3.1.1.-). Catalysed by post-GPI attachment to proteins factor 3: PGAP3 (697699).
Step 4: C22964 => C22965. C22964 + Stearoyl-CoA <=> C22965 + CoA (R13396, EC 2.3.1.-). Catalysed by post-GPI attachment to proteins factor 2: PGAP2 (718085).

## Further reactions
- (GlcN)1 (Ino-P)1 => 6-(alpha-D-glucosaminyl)-1D-myo-inositol. G00144 + H2O <=> 6-(alpha-D-glucosaminyl)-1D-myo-inositol + Phosphatidate (R06623, EC 3.1.4.50). Catalysed by glycosylphosphatidylinositol phospholipase D: GPLD1 (707782).
- Dolichyl phosphate D-mannose + (GlcN)1 (Ino(acyl)-P)1 (Man)3 (EtN)1 (P)1 => (GlcN)1 (Ino(acyl)-P)1 (Man)4 (EtN)1 (P)1. Dolichyl phosphate D-mannose + G00149 <=> Dolichyl phosphate + G00140 (R07129, EC 2.4.1.-). Catalysed by GPI mannosyltransferase 4: PIGZ (106992402).
- (GlcN)1 (Ino(acyl)-P)1 (Man)4 (EtN)1 (P)1 + Phosphatidylethanolamine => (GlcN)1 (Ino(acyl)-P)1 (Man)4 (EtN)2 (P)2. Phosphatidylethanolamine + G00140 <=> 1,2-Diacyl-sn-glycerol + G00141 (R05923, EC 2.7.-.-). Catalysed by GPI ethanolamine phosphate transferase 2/3 subunit F: PIGF; GPI ethanolamine phosphate transferase 3 subunit O: PIGO.
- (GlcN)1 (Ino(acyl)-P)1 (Man)4 (EtN)2 (P)2 + Phosphatidylethanolamine => (GlcN)1 (Ino(acyl)-P)1 (Man)4 (EtN)3 (P)3. Phosphatidylethanolamine + G00141 <=> 1,2-Diacyl-sn-glycerol + G00151 (R05924, EC 2.7.-.-). Catalysed by GPI ethanolamine phosphate transferase 2/3 subunit F: PIGF; ethanolamine phosphate transferase 2 subunit G: PIGG.
- C22972 => Hexadecanoic acid + C22966. C22972 + H2O <=> C22966 + Hexadecanoic acid (R12687, EC 3.-.-.-). Catalysed by GPI inositol-deacylase: PGAP1.
- C22966 => C22967. C22966 + H2O <=> C22967 + Unsaturated fatty acid (R13395, EC 3.1.1.-). Catalysed by post-GPI attachment to proteins factor 3: PGAP3.
- (GlcN)1 (Man)3 (EtN)2 (P)2 (protein)1 (Ino-P)1 => (GalNAc)1 (GlcN)1 (Man)3 (EtN)2 (P)2 (protein)1 (Ino-P)1. UDP-N-acetyl-D-galactosamine + G13046 <=> UDP + G13350 (R13390). Catalysed by post-GPI attachment to proteins factor 4: PGAP4 (713682).
- (GalNAc)1 (GlcN)1 (Man)3 (EtN)2 (P)2 (protein)1 (Ino-P)1 => (Gal)1 (GalNAc)1 (GlcN)1 (Man)3 (EtN)2 (P)2 (protein)1 (Ino-P)1. UDP-D-galactose + G13350 <=> UDP + G13351 (R13391, EC 2.4.1.62). Catalysed by ganglioside galactosyltransferase: B3GALT4 (718178).

## Other genes on the map
- GPAA1 (699887): glycosylphosphatidylinositol anchor attachment 1 protein [K05289]
- PIGK (706143): GPI-anchor transamidase precursor [K05290]
- PIGU (707317): phosphatidylinositol glycan anchor biosynthesis class U protein isoform X1 [K05293]
- PIGS (709115): GPI transamidase component PIG-S isoform X1 [K05291]
- PIGT (710556): GPI transamidase component PIG-T isoform X1 [K05292]

## Compounds on the reference map, across all species
Palmitoyl-CoA; Hexadecanoic acid; Ethanolamine phosphate; Phosphatidylethanolamine; Stearoyl-CoA; 1-Phosphatidyl-D-myo-inositol; Cerotoyl-CoA; C22963; C22964; C22965; C22966; C22967; C22968; C22970; C22971; C22972; (GlcN)1 (Ino(acyl)-P)1 (Man)4 (EtN)1 (P)1; (GlcN)1 (Ino(acyl)-P)1 (Man)4 (EtN)2 (P)2; (GlcN)1 (Ino(acyl)-P)1 (Man)4 (EtN)3 (P)3 (protein)1; (GlcNAc)1 (Ino-P)1; (GlcN)1 (Ino-P)1; (GlcN)1 (Ino(acyl)-P)1; (GlcN)1 (Ino(acyl)-P)1 (Man)1; (GlcN)1 (Ino(acyl)-P)1 (Man)2 (EtN)1 (P)1; (GlcN)1 (Ino(acyl)-P)1 (Man)3 (EtN)1 (P)1; (GlcN)1 (Ino(acyl)-P)1 (Man)4 (EtN)3 (P)3; UDP-N-acetyl-D-glucosamine; Dolichyl phosphate D-mannose; 6-(alpha-D-glucosaminyl)-1D-myo-inositol; (GlcN)1 (Ino(acyl)-P)1 (Man)3 (EtN)2 (P)2; (GlcN)1 (Man)3 (EtN)2 (P)2 (protein)1 (Ino-P)1; (GlcN)1 (Ino(acyl)-P)1 (Man)2; (GlcN)1 (Ino(acyl)-P)1 (Man)3 (EtN)3 (P)3 (protein)1; (GlcN)1 (Man)3 (EtN)3 (P)3 (protein)1 (Ino-P)1; (GlcN)1 (Ino(acyl)-P)1 (Man)3 (EtN)3 (P)3; (GalNAc)1 (GlcN)1 (Man)3 (EtN)2 (P)2 (protein)1 (Ino-P)1; (Gal)1 (GalNAc)1 (GlcN)1 (Man)3 (EtN)2 (P)2 (protein)1 (Ino-P)1; (Gal)1 (GalNAc)1 (GlcN)1 (Man)3 (Neu5Ac)1 (EtN)2 (P)2 (protein)1 (Ino-P)1; (GlcN)1 (Man)4 (EtN)3 (P)3 (protein)1 (Ino-P)1; (GlcN)1 (Man)4 (EtN)3 (P)3 (protein)1 (Cer)1 (Ino-P)1; (GlcN)1 (Man)4 (EtN)2 (P)2 (protein)1 (Cer)1 (Ino-P)1; (GlcN)1 (Man)4 (EtN)1 (P)1 (protein)1 (Cer)1 (Ino-P)1; (GlcN)1 (Man)5 (EtN)1 (P)1 (protein)1 (Cer)1 (Ino-P)1; (GlcN)1 (Man)4 (EtN)2 (P)2 (protein)1 (Ino-P)1; (GlcN)1 (Man)4 (EtN)1 (P)1 (protein)1 (Ino-P)1

The pathway described above: Glycosylphosphatidylinositol (GPI)-anchor biosynthesis - Macaca mulatta (rhesus monkey)
KEGG pathway mcc00563
Class: Metabolism > Glycan biosynthesis and metabolism

Cell surface proteins can be attached to the cell membrane via the glycolipid structure called glycosylphosphatidylinositol (GPI) anchor. Hundreds of GPI-anchored proteins have been identified in many eukaryotes ranging from protozoa and fungi to mammals. All protein-linked GPI anchors share a common core structure, characterized by the substructure Man (a1-4) GlcN (a1-6) myo-inositol-1P-lipid. Biosynthesis of GPI anchors proceeds in three stages: (i) preassembly of a GPI precursor in the ER membrane, (ii) attachment of the GPI to the C-terminus of a newly synthesized protein in the lumen of the ER, and (iii) lipid remodeling and/or carbohydrate side-chain modifications in the ER and the Golgi. Defects of GPI anchor biosynthesis gene result in a genetic disorder, paroxysmal nocturnal hemoglobinuria.

## Modules complete in this genome
- GPI-anchor biosynthesis, core oligosaccharide (M00065)
- GPI-anchor remodeling (M00983)

## Related pathways
- N-Glycan biosynthesis; Glycerophospholipid metabolism

## References
- Eisenhaber B et al. Enzymes and auxiliary factors for GPI lipid anchor biosynthesis and post-translational transfer to proteins. Bioessays 25:367-85 (2003) doi:10.1002/bies.10254
- Kinoshita T and Inoue N. Dissecting and manipulating the pathway for glycosylphos-phatidylinositol-anchor biosynthesis. Curr Opin Chem Biol 4:632-8 (2000) doi:10.1016/S1367-5931(00)00151-4
- Fankhauser C et al. Structures of glycosylphosphatidylinositol membrane anchors from Saccharomyces cerevisiae. J Biol Chem 268:26365-74 (1993) PMID:8253761
- Murakami Y et al. PIG-W is critical for inositol acylation but not for flipping of glycosylphosphatidylinositol-anchor. Mol Biol Cell 14:4285-95 (2003) doi:10.1091/mbc.E03-03-0193
- Benachour A et al. Deletion of GPI7, a yeast gene required for addition of a side chain to the glycosylphosphatidylinositol (GPI) core structure, affects GPI protein transport, remodeling, and cell wall integrity. J Biol Chem 274:15251-61 (1999) doi:10.1074/jbc.274.21.15251
- Tanaka S et al. Inositol deacylation of glycosylphosphatidylinositol-anchored proteins is mediated by mammalian PGAP1 and yeast Bst1p. J Biol Chem 279:14256-63 (2004) doi:10.1074/jbc.M313755200
- Hong Y et al. Human PIG-U and yeast Cdc91p are the fifth subunit of GPI transamidase that attaches GPI-anchors to proteins. Mol Biol Cell 14:1780-9 (2003) doi:10.1091/mbc.E02-12-0794
- Tanaka S et al. [Biosynthesis of GPI-anchored proteins] Tanpakushitsu Kakusan Koso 48:990-6 (2003)
- Kang JY et al. PIG-V involved in transferring the second mannose in glycosylphosphatidylinositol. J Biol Chem 280:9489-97 (2005) doi:10.1074/jbc.M413867200
- Ashida H et al. Mammalian PIG-X and yeast Pbn1p are the essential components of glycosylphosphatidylinositol-mannosyltransferase I. Mol Biol Cell 16:1439-48 (2005) doi:10.1091/mbc.E04-09-0802
- Fujita M. [Biosynthesis and remodeling of GPI-anchored proteins]. Seikagaku 85:985-95 (2013)
- Kinoshita T. [Biochemistry of glycosylphosphatidylinositol (GPI) anchored proteins]. Seikagaku 86:626-36 (2014)
- Fujita M et al. GPI glycan remodeling by PGAP5 regulates transport of GPI-anchored proteins from the ER to the Golgi. Cell 139:352-65 (2009) doi:10.1016/j.cell.2009.08.040
- Kinoshita T and Fujita M. Biosynthesis of GPI-anchored proteins: special emphasis on GPI lipid remodeling. J Lipid Res 57:6-24 (2016) doi:10.1194/jlr.R063313
- Yang G and Banfield DK. Cdc1p is a Golgi-localized glycosylphosphatidylinositol-anchored protein  remodelase. Mol Biol Cell 31:2883-2891 (2020) doi:10.1091/mbc.E20-08-0539
- Kinoshita T. Biosynthesis and biology of mammalian GPI-anchored proteins. Open Biol 10:190290 (2020) doi:10.1098/rsob.190290
